A KEGG organism pathway
Organism: Pontimonas salivibrio (Prokaryotes > Bacteria > Actinomycetota > Pontimonas)
The steps and any description are KEGG's general ones. This genome's genes are matched to them by orthology.
Only part of this genome's gene assignments is listed here.

Reactions:
* UDP-glucose <=> UDP-glucuronate. UDP-glucose + H2O + 2 NAD+ <=> UDP-glucuronate + 2 NADH + 2 H+ (R00286, EC 1.1.1.22). Catalysed by UDPglucose 6-dehydrogenase: C3B54_111679.
* D-Xylulose <=> D-Xylulose 5-phosphate. ATP + D-Xylulose <=> ADP + D-Xylulose 5-phosphate (R01639, EC 2.7.1.17). Catalysed by xylulokinase: C3B54_111251.
* D-Glucose 1-phosphate => UDP-glucose. UTP + D-Glucose 1-phosphate <=> Diphosphate + UDP-glucose (R00289, EC 2.7.7.9). Catalysed by UTP--glucose-1-phosphate uridylyltransferase: C3B54_11447.

The pathway described above: Pentose and glucuronate interconversions - Pontimonas salivibrio
KEGG pathway psai00040
Class: Metabolism > Carbohydrate metabolism
